Gluconeogenesis in Hymenobacter metallicola

Class: Carbohydrate biosynthesis. Proteins placed by automatic annotation (unreviewed entries).

Member: triose-phosphate isomerase (EC 5.3.1.1). Genes: tpiA (E5K02_15510, A0A4Z0Q923)
  D-glyceraldehyde 3-phosphate = dihydroxyacetone phosphate [RHEA:18585]
Member: phosphoenolpyruvate carboxykinase (ATP) (EC 4.1.1.49). Genes: pckA (E5K02_02780, A0A4Z0QE65)
  oxaloacetate + ATP = phosphoenolpyruvate + ADP + CO2 [RHEA:18617]
Member: pyruvate carboxylase (EC 6.4.1.1). Genes: E5K02_06495 (A0A4Z0QJC1)
  hydrogencarbonate + pyruvate + ATP = oxaloacetate + ADP + phosphate + H(+) [RHEA:20844]
